# Tryptophan metabolism - Rosistilla ulvae
KEGG pathway ruv00380
Organism: Rosistilla ulvae (Prokaryotes > Bacteria > Planctomycetota > Rosistilla)
Derived from the reference map by orthology, which does not show that the pathway is active here.
Class: Metabolism > Amino acid metabolism

Reactions
- 3-Hydroxyanthranilate => Cinnavalininate. 2 3-Hydroxyanthranilate + 4 Oxygen <=> Cinnavalininate + 2 Superoxide + 2 Hydrogen peroxide + 2 H+ (R02670, EC 1.11.1.21, 1.11.1.6). Catalysed by catalase: katE (EC9_17890), katA (EC9_24910); catalase-peroxidase: katG (EC9_20610).
- Indole-3-acetaldehyde => Indole-3-acetate. Indole-3-acetaldehyde + NAD+ + H2O <=> Indole-3-acetate + NADH + H+ (R02678, EC 1.2.1.3). Catalysed by aldehyde dehydrogenase (NAD+): aldA (EC9_11870), puuC (EC9_41930).
- 2-Oxoadipate => Glutaryl-CoA. 2-Oxoadipate + CoA + NAD+ <=> Glutaryl-CoA + CO2 + NADH + H+ (R01933, EC 1.2.1.-). Catalysed by dihydrolipoyl dehydrogenase: lpdA (EC9_04080), lpd (EC9_06720); 2-oxoglutarate dehydrogenase E2 component (dihydrolipoamide succinyltransferase): sucB (EC9_23750).
- Crotonoyl-CoA => (S)-3-Hydroxybutanoyl-CoA. (S)-3-Hydroxybutanoyl-CoA <=> Crotonoyl-CoA + H2O (R03026, EC 4.2.1.17). Catalysed by 3-hydroxyacyl-CoA dehydrogenase / enoyl-CoA hydratase / 3-hydroxybutyryl-CoA epimerase: fadJ (EC9_38470).
- (S)-3-Hydroxybutanoyl-CoA => Acetoacetyl-CoA. (S)-3-Hydroxybutanoyl-CoA + NAD+ <=> Acetoacetyl-CoA + NADH + H+ (R01975, EC 1.1.1.35). Catalysed by 3-hydroxyacyl-CoA dehydrogenase / enoyl-CoA hydratase / 3-hydroxybutyryl-CoA epimerase: fadJ.
- Acetoacetyl-CoA => Acetyl-CoA. 2 Acetyl-CoA <=> CoA + Acetoacetyl-CoA (R00238, EC 2.3.1.16, 2.3.1.9). Catalysed by acetyl-CoA C-acetyltransferase: thlA_1 (EC9_38160), thlA_2 (EC9_38480), thlA_3 (EC9_50280).
- 5-Hydroxyindoleacetaldehyde => 5-Hydroxyindoleacetate. 5-Hydroxyindoleacetaldehyde + NAD+ + H2O <=> 5-Hydroxyindoleacetate + H+ + NADH (R04903, EC 1.2.1.3). Catalysed by aldehyde dehydrogenase (NAD+): aldA, puuC.
